Organism: Marchantia polymorpha
Source: MapMan bin assignment (MapMan store resource 538)

Genes assigned to this bin (1):
- mapoly0015s0031

MapMan bin: Lipid metabolism > glycerolipid metabolism > phosphatidylglycerol biosynthesis > phosphatidylglycerophosphate phosphatase (PTPMT)
Identifier: 5.2.7.4
Parent bin: Lipid metabolism > glycerolipid metabolism > phosphatidylglycerol biosynthesis
